GMP biosynthesis in Spiroplasma eriocheiris

Class: Purine metabolism. Proteins placed by automatic annotation (unreviewed entries).

Sub-pathway: GMP from XMP (L-Gln route)
Step 1 of 1: GMP synthase (glutamine-hydrolyzing) (EC 6.3.5.2). Genes: guaA (SERIO_v1c10310, A0A0H3XN53)
  XMP + L-glutamine + ATP + H2O = GMP + L-glutamate + AMP + diphosphate + 2 H(+) [RHEA:11680]
